Organism: Lotus japonicus
Source: MapMan bin assignment (PLAZA 5.0)

Subgroup 1 (2):
Lj4g0011902, Lj3g0017672

Subgroup 2 (1):
Lj4g0003256

Subgroup 3 (1):
Lj3g0021890

MapMan bin: Protein modification > phosphorylation > TKL protein kinase superfamily > URK kinase families
Identifier: 18.4.1.29
Parent bin: Protein modification > phosphorylation > TKL protein kinase superfamily
Child terms with annotated genes: Protein modification > phosphorylation > TKL protein kinase superfamily > URK kinase families > protein kinase (URK-1) (2); Protein modification > phosphorylation > TKL protein kinase superfamily > URK kinase families > protein kinase (URK-2) (1); Protein modification > phosphorylation > TKL protein kinase superfamily > URK kinase families > protein kinase (URK-3) (1)
